Pathway: Protein export - Mycobacterium branderi
KEGG pathway mbrd03060
Organism: Mycobacterium branderi (Prokaryotes > Bacteria > Actinomycetota > Mycobacterium)
Genes are placed on KEGG's reference pathway by orthology. The organism may not use every step.
Class: Genetic Information Processing > Folding, sorting and degradation

Genes
- secY (MBRA_05970): protein translocase subunit SecY [K03076]
- secE (MBRA_06970): protein translocase subunit SecE [K03073]
- secG (MBRA_42780): putative protein-export membrane protein SecG [K03075]
- MBRA_43990: hypothetical protein [K03072]
- secF (MBRA_43980): protein translocase subunit SecF [K03074]
- yajC (MBRA_44000): preprotein translocase subunit YajC [K03210]
- yidC (MBRA_16160): membrane protein insertase YidC [K03217]
- secA2 (MBRA_39590): protein translocase subunit SecA 2 [K03070; EC 7.4.2.8]
- secA1 (MBRA_03260): protein translocase subunit SecA 1 [K03070; EC 7.4.2.8]
- ffh (MBRA_47970): signal recognition particle protein [K03106; EC 3.6.5.4]
- ftsY (MBRA_48050): signal recognition particle receptor FtsY [K03110]
- MBRA_36390: hypothetical protein [K01551; EC 7.3.2.7, 7.3.-.-]
- tatA (MBRA_37180): Sec-independent protein translocase protein TatA [K03116]
- tatB (MBRA_30100): sec-independent protein translocase protein TatB [K03117]
- tatC (MBRA_37190): Sec-independent protein translocase protein TatC [K03118]
- lepB (MBRA_47840): signal peptidase I [K03100; EC 3.4.21.89]
- MBRA_41870: hypothetical protein [K03101; EC 3.4.23.36]
